Molybdopterin biosynthesis in Rhodococcus jostii RHA1

Genome GCF_000014565.1 (Actinomycetota); 9 of 12 orthologous groups present.

- ModA, ABC-type molybdate transport system, periplasmic component (COG0725): RHA1_RS17650 (WP_011596239.1, 269 aa)
- MoaA, GTP 3',8-cyclase MoaA (COG2896; EC 4.1.99.22): RHA1_RS31440 (WP_011598333.1, 351 aa)
- MoaC, Molybdenum cofactor biosynthesis enzyme MoaC (COG0315; EC 4.6.1.17): RHA1_RS31430 (WP_011598331.1, 324 aa)
- MoaE, Molybdopterin synthase catalytic subunit MoaE (COG0314; EC 2.8.1.12): RHA1_RS31425 (WP_011598330.1, 137 aa)
- MoaD, Molybdopterin synthase sulfur carrier subunit MoaD (COG1977; EC 2.8.1.12): RHA1_RS06970 (WP_009474135.1, 90 aa), RHA1_RS31445 (WP_009479627.1, 85 aa)
- MobA, Molybdopterin-guanine dinucleotide biosynthesis protein A (COG0746; EC 2.7.7.77): RHA1_RS31150 (WP_011598292.1, 582 aa)
- ThiF, Molybdopterin biosynthesis adenylyltransferase (COG0476; EC 2.7.7.80): RHA1_RS31105 (WP_016883159.1, 394 aa)
- MoeA, Molybdopterin Mo-transferase (COG0303; EC 2.10.1.1): RHA1_RS27490 (WP_005238688.1, 419 aa), RHA1_RS31150 (WP_011598292.1, 582 aa), RHA1_RS31435 (WP_011598332.1, 394 aa)
- MoaB, Molybdopterin adenylyltransferase MoaB/MogA (COG0521; EC 2.7.7.75): RHA1_RS27450 (WP_005567398.1, 186 aa), RHA1_RS31430 (WP_011598331.1, 324 aa)
Not found in this genome: ModB (COG4149), ModC (COG4148), MobB (COG1763)
